L-cysteine biosynthesis in Roseinatronobacter monicus

Class: Amino-acid biosynthesis. Proteins placed by automatic annotation (unreviewed entries).

Sub-pathway: L-cysteine from L-serine
Step 1 of 2: serine O-acetyltransferase (EC 2.3.1.30). Genes: BD293_1141 (A0A543KBX8)
  L-serine + acetyl-CoA = O-acetyl-L-serine + CoA [RHEA:24560]
